Protein modification > phosphorylation > TKL protein kinase superfamily > LRR-XIII protein kinase families > protein kinase (LRR-XIIIb)
Eragrostis curvula, MapMan bin assignment (PLAZA 5.0)

Identifier: 18.4.1.13.2
Parent bin: Protein modification > phosphorylation > TKL protein kinase superfamily > LRR-XIII protein kinase families

Genes assigned to this bin (1):
- EJB05_45786
